Organism: Macaca mulatta
Source: TargetScanHuman 8.0
Method: default predictions from seed matches in 3' UTRs; a lower score predicts stronger repression; sites lie in this species' sequence aligned to the human 3' UTR, and genes are matched by the human symbol

Cumulative weighted context++ score -0.4 or lower (88):
AKAP5, AMER2, APOC2, ARID4B, ATAD2, ATF6B, BTG1, CAMK2N1, CFL2, CLOCK, CROT, CXCL8, CYP2U1, DCAF6, DDHD1, DERL2, DSN1, DUSP2, DYRK2, DYRK4, E2F2, E2F7, EDNRB, ELAVL2, FAM169A,
FGD4, FGF16, FMR1, GALNT3, GDF11, GRIK1-AS2, HAUS8, IKZF2, IRF2, IRF9, JPT1, KLF13, KREMEN1, LATS2, LCOR, LEFTY1, LEFTY2, LHX6, LIN52, LRIT1, MAP3K2, MARCHF5, MBD2, MCCD1, MIXL1,
MSANTD4, MTF1, MYT1L, NFIB, NFYA, NHLH2, NR2C2, NR4A2, NR4A3, OXR1, PBX3, PFN2, PLAG1, PRDM4, PRDM8, PRRG1, RAB22A, REEP3, RPS6KA3, RSBN1L, SAR1B, SLAIN1, SNRK, SUV39H1, TFAP4,
TGFBR2, TIMM17A, TNFAIP1, TNRC6A, TSEN34, UBE2B, UBE2W, YIPF7, YOD1, ZKSCAN1, ZNF367, ZNF77, ZNF800

Score from -0.4 to -0.2 (401):
ABHD3, ACSBG1, ADAM9, ADAT2, AEBP2, AGFG2, AHNAK, AJUBA, AKTIP, ALX4, ANKRD50, ANKRD52, ANKRD54, ANO6, APOC4, APP, ARHGAP24, ARHGAP29, ARHGAP30, ARHGEF10, ARHGEF3, ARID4A, ARL4C, ARNT2, ARX,
ASF1B, ATE1, ATP2C1, ATXN7L1, B4GALT6, BAHD1, BAMBI, BARX2, BCAT1, BCL11B, BCL6, BMPR2, BRMS1L, C11orf30, C1orf43, C2CD2, C2H3orf18, C2orf69, C6H5orf24, C6orf195, CACUL1, CADM2, CC2D1A, CCDC25, CCND1,
CCND2, CCNJ, CDC40, CDCA3, CDCA7, CDK19, CDK2, CDKN2AIP, CELF2, CEP128, CHAF1A, CIRBP, CLIP4, CMKLR1, CMTR2, CORO2B, CREB5, CREBRF, CRIM1, CRK, CRTC2, CTSA, CXADR, CXCL14, CXorf67,
CYP26B1, DAZAP2, DCAF12, DCAF7, DENND5B, DHX40, DKK1, DNAJA2, DNAJC27, DPP8, DYNC1LI2, E2F5, EEIG2, EGLN1, ELK4, EPC2, EPGN, EPS8, ERI1, ESR1, EZH1, FAM117A, FAM13C, FAM219B, FBXL4,
FBXO11, FBXO39, FEM1C, FGD5, FILIP1L, FLT1, FOXF2, FOXJ2, FOXJ3, FOXK2, FOXL2, FRMD4A, FRMD4B, FRRS1L, FSD1L, FSTL5, FYCO1, FZD3, GALNT17, GINS1, GMCL1, GNB5, GNS, GOLGA1, GPM6A,
GPR6, GUCY1A1, HAUS6, HBP1, HECTD2, HIF1AN, HLF, HMBOX1, HNRNPUL2, HOOK3, HOXB13, HOXB3, HS2ST1, HS3ST4, HSPA4L, IGSF11, INHBA, INHBB, INTS6, IPO7, IQSEC1, IRF2BP2, ISM1, ITGB4, ITGB8,
ITPRIPL2, KAT2B, KCNB1, KCNJ8, KDM1B, KIAA0226, KIF26B, KLF3, KLHL2, KMT2A, KMT5C, KPNA2, LAMA3, LAMP5, LARP1B, LCLAT1, LEF1, LHX8, LIF, LMO3, LMX1A, LOC701129, LOC706619, LRMDA, LYPD6,
LYRM2, MACC1, MARCHF11, MBNL1, MBNL3, MEF2C, METAP1, METTL9, MFAP3L, MFN2, MIER3, MINK1, MKNK2, MKRN1, MMP24, MOSPD2, MSL1, MTCH2, MTMR3, MTUS1, MXD1, MXI1, MYBL1, MYCN, MYRF,
NAPEPLD, NCOA7, NELL2, NFIA, NHLRC3, NHSL3, NKX3-2, NOS1AP, NPAS3, NPM1, NR2E1, NR2F2, NTN4, ONECUT1, OPCML, ORMDL3, OSTM1, PAK2, PAK3, PAK7, PAM, PARP6, PARP8, PCGF5, PDCD1LG2,
PDCD4, PFKP, PHACTR4, PHC3, PHF6, PHLPP2, PHYHIPL, PIGA, PIP4K2A, PKD2, PLSCR4, POLK, POLQ, POLR3G, PON2, POPDC1, POU6F1, PPP3R1, PPP6C, PRKACB, PRMT6, PRR16, PRRG4, PRRX1, PTPDC1,
PTPN4, PTPRG, PXYLP1, QTMAN, RAB5C, RAB8A, RAD18, RAD23B, RAPGEFL1, RASSF2, RB1CC1, RBBP6, RBBP7, RBL1, RBM33, RBM44, RCHY1, RDX, RELA, REST, RETREG3, RGL1, RGMA, RGMB, RGS17,
RHOC, RND3, RNF38, RNF6, RORB, RP4-559A3.7, RPS6KA1, RRAGD, RSBN1, RSF1, RTN1, RUNX2, SACK1F, SAMD12, SCIMP, SCN1A, SCN2A, SDC1, SELENOI, SERP1, SIK1, SKOR1, SLAIN2, SLC16A9, SLC22A23,
SLC25A12, SLC25A27, SLC25A40, SLC35B3, SLC39A6, SLC46A3, SLC7A2, SMAD2, SMARCC2, SMNDC1, SNAPIN, SNTB2, SNX12, SNX21, SNX9, SOCS5, SPOP, SPOPL, SPRYD3, SS18L1, SSX2IP, ST3GAL5, ST8SIA2, STARD4, STRIP2,
SUCO, SYDE1, SYT14, TAF9B, TAGAP, TAOK2, TAPT1, TBC1D2, TBC1D20, TET1, TGDS, TIMP3, TIPARP, TLX1, TM4SF1, TMEM100, TMEM170B, TMEM233, TMEM25, TMEM64, TMTC2, TMUB2, TNKS2, TOX, TOX3,
TRAPPC14, TRHDE, TRIM66, TRIM8, TRIP11, TRIR, TRPM3, TSHZ2, TSHZ3, TXNIP, ULK1, UNC79, UNC80, UNK, UNKL, USP24, USP46, UVRAG, VAMP2, VDR, VHL, VLDLR, VSX1, WDR20, WDR37,
WFS1, YPEL2, YTHDF3, YWHAZ, ZBTB11, ZBTB18, ZBTB33, ZBTB41, ZBTB43, ZBTB5, ZBTB9, ZC3H12C, ZCCHC24, ZDHHC8, ZFPM1, ZFPM2, ZMYND11, ZNF148, ZNF362, ZNF385A, ZNF473, ZNF512B, ZNF597, ZNF697, ZNFX1,
ZNRF3

Score weaker than -0.2, or not scored (506):
FRK, MAPRE2, NBEAL2, FBXO10, PTPRD, IFFO1, CHRM3, CDH6, KLHL28, TIFAB, CFAP44, MEX3B, EIF2S1, RUNX3, RORA, ASB1, CHD1, UBN1, SUV39H2, RALGDS, MARCHF8, SKIDA1, PALLD, MIX23, TNS1,
POU2F1, ABCA1, ZNF226, CPEB1, PHF2, PRDM16, PSEN1, SQSTM1, KLHL18, PTCHD1, CHST7, SPRED1, PLXNC1, BCL7A, TMEM260, PDE12, TESK2, RNF216, SCD5, ADD2, ADRB1, CHD2, TCF7L1, DGKE, HIC2,
SLC6A9, ZNF652, TMEM167A, CPEB2, TRPS1, SAMD14, KAT7, IP6K1, CDC23, ETV1, PCDHA13, ZRANB1, PCDHAC1, ZC3HAV1L, WDR26, FAM168A, MAML1, UBE2Q2, SYNC, RIMKLA, UBE2J1, MNT, PGBD5, PKN2, AAK1,
AKT1, DDX6, HCFC2, QNG1, ALG9, SERAC1, ARHGEF7, MTDH, ZDHHC14, TP53INP1, MRPS25, GPR180, KIRREL1, TMCC1, SEC62, PCDHA12, PLXNA1, VEGFA, ATG7, LUC7L2, TRIM44, SIPA1L3, CDH20, PAFAH1B1, BRWD1,
SHF, IRF5, WNT9A, WIPF2, PCDHA3, SBF1, GRIN2A, PRDM10, AZGP1, TLR4, TNIK, ACVR1C, LRRC40, ZBTB20, OTUD4, PMPCB, ZBTB12, ARHGEF18, ZNF436, IRX4, ATXN3, BNC2, CDC14A, HIPK3, KLHL15,
PIGH, RAI14, LETMD1, KCNA1, NOL7, IGF2BP1, EXPH5, DAPK2, UHRF2, AGO3, DPP3, PLCL1, SLC17A6, CD226, N4BP1, UBR3, ZNF827, GLIS3, SLC25A37, ZBTB6, ZNF236, ITGA2, PKD1, RSRC2, SATB1,
FRS2, EEPD1, HECW2, ITFG1, CYB561D1, ZBTB47, SUZ12, AHSA2, MIB1, PCDHA2, SLC25A51, NRCAM, AZIN1, TUSC2, RBMS2, CELF1, TUBGCP6, FUNDC2, EPHA7, SNX30, SRSF12, MAP1B, PCDHA8, TRIM2, SLC9A7,
BLCAP, GPR161, SCN5A, SRCIN1, GPR12, ROCK2, ELOA, GPC6, RPS6KA5, ZNF2, SLITRK3, ELOVL6, SETD7, PEAK1, INO80, CORO2A, CNOT6, GLO1, BNIP3L, ATAD2B, PANK3, GATC, TBCEL, TBC1D30, CNKSR3,
CA12, CUL3, TAL1, ANKRD13B, GGACT, BICC1, COL4A4, PTPRT, CCDC88A, SETBP1, ABRAXAS2, KIF3B, TP73, E2F3, UBE2R2, NEK10, ZCCHC14, RAB11FIP1, UBASH3B, SRI, PLEKHM1, POLE3, PDLIM5, GUF1, E2F1,
ERBB4, NEK9, SYT2, SBNO1, PCDHA9, GLDN, ATXN1, PCDHA5, FGF9, RUNX1, KCTD16, UTP25, ZBTB21, G3BP1, MED12L, JOSD1, FMNL3, LOC709083, DCUN1D5, ADAMTS18, KIAA1549, TENT5C, MTERF4, STK38L, APC,
OTC, RPS6KA2, TCF20, MAST3, USP42, PCDH1, ANKRD13C, SCRT2, ST3GAL1, MAP3K11, KAT6A, RPS6KA6, WNT9B, TANC2, PAQR3, ASXL3, USP53, SRPRB, CHD7, WDFY2, PALS1, ARMC8, ZFP91, SRRD, SNCA,
PHKA1, SMTNL2, GIGYF1, DPYSL5, HAPSTR1, PCBP3, FAM222B, PPP1R9A, GATAD2B, ASH1L, FOXP1, MEF2A, HP1BP3, ANKRD33B, C1orf173, TET2, LAMP2, SLC67A2, TNFRSF11A, RPP14, RAPGEF2, HIVEP3, FGF19, PCDHA6, ABI2,
KLF12, GNPTG, MBNL2, HIVEP2, HK1, NLRC5, TP53INP2, IMPG2, C5orf20, SHROOM4, SLC22A5, STK40, PURB, ARHGEF12, PCDH7, IL6ST, TNRC6C, PCDHA11, PCDHA10, EIF5B, CDC27, HIP1, FBXO41, TAOK1, SLC33A1,
FNDC3A, SPRY4, CDC25A, ZFHX4, ZDHHC9, ANKRD17, FAT4, LGR4, UBE3A, IL1RAPL1, RAB21, LYSMD3, RP11-10A14.4, DDX4, AGPS, ASF1A, EEIG1, ENTREP2, PDK3, PTGDR, GINM1, MSH3, TIAM1, IPCEF1, GPR137C,
RAB11A, LRP8, FAM78A, MYOCD, SYAP1, PSD3, ESRP1, NDNF, AL021546.6, C11orf85, MARK1, TNR, REPS2, CPEB4, ZFX, C10orf12, C7orf55-LUC7L2, ZBTB44, PTPN21, CUX2, KCND2, PCDH17, KIAA0513, GINS4, CNN1,
RASGEF1A, PCDHA1, GK, MON2, TTF2, ZFP3, RGP1, MAN1A1, SH2D5, STK17B, RNLS, PTDSS1, UPF3A, CAPZA1, UHMK1, CERS6, PLEKHA3, BCL2L11, PARVA, SASH1, PAN3, WEE1, RYR2, RAB11FIP5, MCL1,
COL4A2, SERTAD4, FOXO3, NUFIP2, CPEB3, TENM2, SLC38A1, TET3, BTBD7, PAX5, PCBD1, SLC40A1, ZNF704, CNNM3, PROX1, KIF1B, SNX8, PPARGC1B, KANSL1, ZNF292, KMT2C, EFNB2, GNAL, DCX, TXLNA,
NCOA3, HNRNPUL1, HAUS5, SLC49A4, TARDBP, MYLK, IFNLR1, KDM2A, AGO1, MICAL3, ATP2B2, ARID5B, CECR2, RABEP1, SYTL4, ST8SIA3, VAPA, SYT9, CAMSAP1, ACBD5, SLC9A2, WDHD1, RECK, NR2C1, TAS1R1,
PCDHA7, TTC9, QSER1, AP1M1, ARHGAP31, BICRAL, KLHL11, AGAP2, HDAC4, FAM177A1, SLC11A1, STOX2, STX7, A1CF, GRHL2, PCDHA4, MANEAL, GAB2, JAZF1, FGF10, UEVLD, PLAGL2, MLLT6, OSBPL5, SYNRG,
EXOC8, ALKBH5, LRRC4C, DCUN1D1, DNAJB4, EIF5, RIT1, PCDHAC2, SLC2A4, EPHA2, DLGAP2, SIRPA, SPRTN, ITGB3, KMT5B, MFN1, SP9, CSNK1A1, KBTBD2, ITPKB, MEX3A, PSMB5, ASXL2, OTUD7B, TRIM36,
ABL2, TRIM71, ASAP1, PAG1, ZFYVE26, TVP23B

microRNA family: miR-302-3p/372-3p/373/518-3p/519-3p/520-3p (seed AAGUGCU)
Members: mml-miR-302a-3p UAAGUGCUUCCAUGUUUUGGUGA; mml-miR-302b UAAGUGCUUCCAUGUUUUAGUAG; mml-miR-302c UAAGUGCUUCCAUGUUUCAGUGG; mml-miR-302d UAAGUGCUUCCAUGUUUGAGUGU; mml-miR-372-3p AAAGUGCUGCGACAUUUGAGCGU; mml-miR-373 GAAGUGCUUCGAUUUUGGGGUGU; mml-miR-518a-3p AAAGUGCUUCUCUUUGCUGGG; mml-miR-519a-3p AAAGUGCUUCCUUUUAGAGGGUUAC; mml-miR-520a-3p AAAGUGCUUCCCUUUGGACUGU
